Organism: Lotus japonicus
Source: MapMan bin assignment (MapMan store resource 543)

Genes assigned to this bin (1):
- psbB (photosystem II P680 chlorophyll A apoprotein)

MapMan bin: Photosynthesis > photophosphorylation > photosystem II > PS-II complex > reaction center complex > component CP47/PsbB
Identifier: 1.1.1.2.1.3
Parent bin: Photosynthesis > photophosphorylation > photosystem II > PS-II complex > reaction center complex
